Heparan sulfate biosynthesis in Calidris pygmaea

Class: Glycan metabolism. Proteins placed by automatic annotation (unreviewed entries).

Member: [heparan sulfate]-glucosamine N-sulfotransferase (EC 2.8.2.8). Genes: ENSCPGG00000016444.1 (A0A8C3PSG7)
  alpha-D-glucosaminyl-[heparan sulfate](n) + 3'-phosphoadenylyl sulfate = N-sulfo-alpha-D-glucosaminyl-[heparan sulfate](n) + adenosine 3',5'-bisphosphate + 2 H(+) [RHEA:21980]
Member: protein xylosyltransferase (EC 2.4.2.26). Genes: ENSCPGG00000001584.1 (A0A8C3J479), ENSCPGG00000017006.1 (A0A8C3KKJ9)
  L-seryl-[protein] + UDP-alpha-D-xylose = 3-O-(beta-D-xylosyl)-L-seryl-[protein] + UDP + H(+) [RHEA:50192]
Other members. Genes: ENSCPGG00000016088.1 (A0A8C3KHN7), ENSCPGG00000017020.1 (A0A8C3KN16), ENSCPGG00000017034.1 (A0A8C3PSK3)
